Vancomycin resistance - Hydrogenophaga crocea
KEGG pathway hcz01502
Organism: Hydrogenophaga crocea (Prokaryotes > Bacteria > Betaproteobacteria > Hydrogenophaga)
Genes are placed on KEGG's reference pathway by orthology. The organism may not use every step.
Class: Human Diseases > Drug resistance: antimicrobial

Vancomycin (VCM) is a glycopeptide antibiotic agent that inhibits the synthesis of peptidolgycan in the production of bacterial cell walls. It is active in most Gram-positive bacteria and acts by binding to the D-Ala-D-Ala C-terminus of pentapeptide, thus blocking the addition of subunits to the peptidoglycan backbone. The resistance to VCM was first described among enterococci in the late 1980s in Europe. Subsequently, vancomycin-resistant enteococci (VRE) have been observed in many countries. The genes encoding resistance are carried on plasmids that can tranfer themselves from cell to cell and on tranponsons that can jump from plamids to the chromosome. Up to now, at least six resistance operon types are characterized, namely VanA, VanB, VanC, VanD, VanE and VanG. The VanA and VanB operons are detected on plasmids or in the chromosome, whereas the rest are found in the chromosome. In addition, Streptomyces, which is non-pathogenic, non-glycopeptide-producing actinomycete, also shows high-level resistance to VCM. In Streptomyces, novel genes (vanK and vanJ) are characterized with no counterparts found in the resistance clusters of pathogenic bacteria. The expression of vancomycin resistance pathway is induced by the VanS-VanR two component system, and D-Ala-D-Lac or D-Ala-D-Ser dipsipeptides are formed in place of D-Ala-D-Ala dipeptide. Thus, VCM cannot bind to pentadepsipeptide[D-Lac] or pentadepsipeptide[D-Ser]. The D-Ala-D-Lac variation shows high levels of resistance to VCM, especially in VanA type, wheras the D-Ala-D-Ser variation shows low levels of resistance. The modified pepidoglycan can interact with cross-linking enzymes (PBPs), thus cell wall is successfully formed.

[Genes]
G9Q37_12635: D-alanine--D-alanine ligase [K01921; EC 6.3.2.4]
alr (G9Q37_17930): alanine racemase [K01775; EC 5.1.1.1]
murF (G9Q37_12665): UDP-N-acetylmuramoyl-tripeptide--D-alanyl-D-alanine ligase [K01929; EC 6.3.2.10]
G9Q37_12660: phospho-N-acetylmuramoyl-pentapeptide-transferase [K01000; EC 2.7.8.13]
murG (G9Q37_12645): undecaprenyldiphospho-muramoylpentapeptide beta-N-acetylglucosaminyltransferase [K02563; EC 2.4.1.227]
